Protein homeostasis > ubiquitin-proteasome system > ubiquitin-fold protein conjugation > Cullin-based ubiquitylation complexes > CUL4-DDB1 E3 ubiquitin ligase complexes > COP10-DET1 module > E2 conjugating enzyme variant component COP10
Sorghum bicolor, MapMan bin assignment (PLAZA 5.0)

Identifier: 19.2.2.8.3.3.1
Parent bin: Protein homeostasis > ubiquitin-proteasome system > ubiquitin-fold protein conjugation > Cullin-based ubiquitylation complexes > CUL4-DDB1 E3 ubiquitin ligase complexes > COP10-DET1 module

Genes assigned to this bin (1):
- LOC8057350 (constitutive photomorphogenesis protein 10)
